Pathway: Pantothenate and CoA biosynthesis - Legionella cherrii
KEGG pathway lcj00770
Organism: Legionella cherrii (Prokaryotes > Bacteria > other Gammaproteobacteria > Legionella)
Projected from a reference pathway through KEGG orthologs, so not all of it need apply to this organism.
Class: Metabolism > Metabolism of cofactors and vitamins

## Coenzyme A biosynthesis, pantothenate => CoA (module M00120, complete in this genome)
1. Pantothenate => D-4'-Phosphopantothenate. ATP + Pantothenate <=> ADP + D-4'-Phosphopantothenate (R03018, EC 2.7.1.33). Catalysed by type III pantothenate kinase: coaX (NCTC11976_01646).
2. D-4'-Phosphopantothenate => (R)-4'-Phosphopantothenoyl-L-cysteine. CTP + D-4'-Phosphopantothenate + L-Cysteine <=> CMP + Diphosphate + (R)-4'-Phosphopantothenoyl-L-cysteine (R04231, EC 6.3.2.5). Catalysed by phosphopantothenoylcysteine decarboxylase / phosphopantothenate---cysteine ligase: dfp (NCTC11976_00160).
3. (R)-4'-Phosphopantothenoyl-L-cysteine => Pantetheine 4'-phosphate. (R)-4'-Phosphopantothenoyl-L-cysteine <=> Pantetheine 4'-phosphate + CO2 (R03269, EC 4.1.1.36). Catalysed by phosphopantothenoylcysteine decarboxylase / phosphopantothenate---cysteine ligase: dfp.
4. Pantetheine 4'-phosphate <=> Dephospho-CoA. ATP + Pantetheine 4'-phosphate <=> Diphosphate + Dephospho-CoA (R03035, EC 2.7.7.3). Catalysed by pantetheine-phosphate adenylyltransferase: coaD (NCTC11976_00201).
5. Dephospho-CoA => CoA. ATP + Dephospho-CoA <=> ADP + CoA (R00130, EC 2.7.1.24). Catalysed by dephospho-CoA kinase: coaE (NCTC11976_02359).

## Pantothenate biosynthesis, valine/L-aspartate => pantothenate (module M00119, partly present)
1. L-Valine <=> 3-Methyl-2-oxobutanoic acid. Reaction R01214. No gene is listed for this step.
2. 3-Methyl-2-oxobutanoic acid => 2-Dehydropantoate. 5,10-Methylenetetrahydrofolate + 3-Methyl-2-oxobutanoic acid + H2O <=> Tetrahydrofolate + 2-Dehydropantoate (R01226, EC 2.1.2.11). Catalysed by 3-methyl-2-oxobutanoate hydroxymethyltransferase: panB (NCTC11976_00229).
3. 2-Dehydropantoate <=> (R)-Pantoate. Reaction R02472. No gene is listed for this step.
4. New starting compound: L-Aspartate => beta-Alanine. L-Aspartate <=> beta-Alanine + CO2 (R00489, EC 4.1.1.11). Catalysed by aspartate 1-decarboxylase: panD_1 (NCTC11976_00749), panD_2 (NCTC11976_01213).
5. (R)-Pantoate + beta-Alanine => Pantothenate. ATP + (R)-Pantoate + beta-Alanine <=> AMP + Diphosphate + Pantothenate (R02473, EC 6.3.2.1). Catalysed by pantoate--beta-alanine ligase: panC (NCTC11976_00230).

## Further reactions
3-Aminopropanal => beta-Alanine. 3-Aminopropanal + NAD+ + H2O <=> beta-Alanine + NADH + H+ (R00904, EC 1.2.1.3). Catalysed by aldehyde dehydrogenase (NAD+): ywdH (NCTC11976_03022).
CoA + Apo-[acyl-carrier protein] => Acyl-carrier protein + Adenosine 3',5'-bisphosphate. CoA + Apo-[acyl-carrier protein] <=> Adenosine 3',5'-bisphosphate + Acyl-carrier protein (R01625, EC 2.7.8.-). Catalysed by 4'-phosphopantetheinyl transferase: psf-1 (NCTC11976_02804).
Pyruvate => (S)-2-Acetolactate. (S)-2-Acetolactate + CO2 <=> 2 Pyruvate (R00226, EC 2.2.1.6). Catalysed by acetolactate synthase I/II/III large subunit: budB (NCTC11976_00944).
Pantetheine => Pantetheine 4'-phosphate. ATP + Pantetheine <=> ADP + Pantetheine 4'-phosphate (R02971, EC 2.7.1.33). Catalysed by type III pantothenate kinase: coaX.
N-((R)-Pantothenoyl)-L-cysteine => (R)-4'-Phosphopantothenoyl-L-cysteine. ATP + N-((R)-Pantothenoyl)-L-cysteine <=> ADP + (R)-4'-Phosphopantothenoyl-L-cysteine (R04391, EC 2.7.1.33). Catalysed by type III pantothenate kinase: coaX.

## Modules complete in this genome
Coenzyme A biosynthesis, pantothenate => CoA (M00120)
